Morchella hispaniolensis Mel-18 v1.0 (Morhis1)
==============================================

Carbohydrate-active enzymes of this genome, by CAZy family (JGI protein ids).
Taxonomy ID: 5193
Lineage: cellular organisms; Eukaryota; Opisthokonta; Fungi; Dikarya; Ascomycota; saccharomyceta; Pezizomycotina; Pezizomycetes; Pezizales; ceae; Morchella
PMID: 40769152
Glycoside Hydrolases (GH) in 185 proteins; GlycosylTransferases (GT) in 75 proteins; Polysaccharide Lyases (PL) in 23 proteins; Carbohydrate Esterases (CE) in 23 proteins; Auxiliary Activitys (AA) in 58 proteins; Carbohydrate-Binding Modules (CBM) in 52 proteins

GH1 (3): 494586; 489999; 588755
GH2 (4): 244325; 556781; 562509; 531845
GH3 (11): 468202; 574351; 616491; 545304; 179431; 587249; 599165; 594616; 512837; 493146; 45747
GH5 (13): 116046; 501826; 101776; 458898; 563098; 535640; 560509; 571953; 602572; 620569; 69174; 482558; 492219
GH6 (2): 516742; 578401
GH7 (2): 578173; 576973
GH10 (1): 530506
GH12 (1): 534731
GH13 (4): 548166; 136842; 539043; 177995
GH13+GH133 (1): 360960
GH15 (2): 459087; 575229
GH16 (9): 457299; 471873; 531382; 603898; 625580; 528585; 570958; 472482; 468358
GH17 (7): 522714; 565975; 72643; 468212; 601489; 439135; 588787
GH18 (3): 546384; 559490; 102337
GH20 (2): 488085; 635975
GH27 (5): 494298; 620561; 231073; 495110; 534812
GH27+CBMnc (1): 602805
GH28 (5): 481782; 282874; 549331; 492308; 53444
GH31 (8): 607909; 639036; 460568; 574295; 498561; 542327; 554963; 588343
GH32 (1): 266446
GH35 (4): 274034; 479334; 221923; 585042
GH36 (2): 535316; 544679
GH37 (1): 500417
GH38 (1): 537082
GH39 (1): 610492
GH43 (10): 536456; 639209; 509163; 568605; 520866; 575838; 503878; 464859; 495495; 500699
GH43+CBM35 (2): 457381; 537252
GH43+CBM91 (2): 573689; 586507
GH45 (1): 499258
GH47 (6): 361372; 573052; 598615; 604544; 551793; 480159
GH51 (6): 628522; 496770; 124833; 21216; 598427; 458866
GH53 (1): 129567
GH55 (2): 586509; 554642
GH63 (1): 538528
GH65+CBMnc (1): 467348
GH71 (1): 567029
GH72 (3): 514759; 469375; 274954
GH72+CBM43 (1): 466289
GH74 (1): 635779
GH75 (2): 516131; 499494
GH76 (4): 612536; 519920; 591863; 603113
GH78 (2): 640965; 462435
GH79 (1): 506264
GH81 (1): 12675
GH85 (1): 535130
GH88 (3): 511300; 623781; 621906
GH92 (2): 576049; 516678
GH93 (1): 536111
GH95 (2): 641644; 602203
GH105 (2): 38867; 610464
GH106 (1): 620553
GH115 (2): 608817; 507424
GH125 (1): 525788
GH127 (1): 580616
GH128 (1): 440184
GH131+CBM1 (1): 486717
GH132 (2): 302640; 81281
GH134 (1): 509718
GH152 (1): 529628
GH154 (1): 497634
GHnc (5): 529580; 481771; 570875; 558982; 460304
GT1 (6): 567601; 561840; 505587; 555343; 573026; 52808
GT2 (11): 602453; 558013; 235865; 559034; 468158; 459512; 567543; 1979; 590738; 520208; 457917
GT3 (1): 600556
GT4 (4): 479117; 612326; 121499; 479114
GT8 (4): 533034; 465131; 514668; 589105
GT15 (6): 523808; 572298; 474430; 608050; 475090; 150153
GT20 (3): 225111; 545193; 466285
GT21 (1): 154250
GT22 (4): 598076; 119652; 489881; 516907
GT24 (1): 597665
GT32 (2): 472219; 572011
GT33 (1): 481938
GT34 (3): 558798; 268328; 370593
GT35 (1): 458639
GT39 (3): 551057; 534174; 464501
GT41 (1): 570561
GT48 (1): 597757
GT50 (2): 588094; 590299
GT57 (2): 586787; 561511
GT58 (1): 241047
GT59 (1): 507122
GT62 (3): 35571; 533040; 8392
GT66 (1): 564505
GT69 (3): 183864; 547933; 369742
GT76 (1): 469473
GT90 (3): 39929; 526112; 259699
GTnc (5): 553230; 472254; 509348; 522633; 460260
PL1 (11): 585118; 580734; 637270; 518035; 468075; 604398; 463742; 579806; 362667; 556651; 478520
PL3 (4): 488850; 585603; 11897; 506263
PL4 (6): 328571; 36992; 577596; 570669; 507976; 524833
PL42 (1): 545933
CE1+CBM1 (1): 509334
CE3 (1): 473298
CE4 (1): 470767
CE5 (7): 616253; 580086; 448681; 516652; 603509; 629975; 581501
CE8 (2): 496872; 593411
CE12 (3): 182490; 543411; 589761
CE16 (2): 484931; 474604
AA1 (4): 498749; 591648; 490163; 458601
AA2 (1): 560142
AA3 (9): 489781; 577999; 555696; 472329; 610273; 491881; 472104; 614809; 538809
AA6 (1): 103014
AA7 (1): 213645
AA8+AA3+CBM1 (2): 585159; 30090
AA9 (18): 597959; 483889; 597016; 601980; 457910; 564072; 623124; 612057; 219434; 535352; 127272; 284217; 33581; 592264; 498816; 501839; 539080; 481787
AA9+CBM1 (4): 480490; 482221; 83135; 593422
AA11 (10): 616679; 477174; 113774; 476858; 459831; 608257; 149073; 513003; 465198; 441356
AA12 (1): 588373
AA14 (2): 231107; 497620
AA16 (1): 448514
AAnc (1): 596537
CBM1 (4): 570080; 534831; 594925; 476572
CBM1+CE16 (1): 572626
CBM1+GH10 (2): 638314; 637252
CBM1+GH27 (2): 494299; 567667
CBM1+GH5 (3): 596951; 155664; 509708
CBM1+GH6 (1): 576884
CBM1+PL1 (1): 584176
CBM13 (2): 641688; 595382
CBM18+CBM18+CBM18 (1): 543396
CBM18+CBM18+CBM18+AA5 (1): 491527
CBM18+CBM18+CBM18+CE4 (1): 537392
CBM18+CBM18+CE4 (1): 458489
CBM18+CE4 (3): 536436; 534815; 512952
CBM18+GH16 (1): 571172
CBM18+GH18 (1): 476154
CBM21 (2): 136886; 475641
CBM21+GH13 (1): 463656
CBM35+GH26 (1): 538868
CBM35+GH26+CBM1 (1): 317665
CBM48 (3): 594070; 470713; 535972
CBM48+GH13 (1): 466619
CBM50 (1): 443316
CBM52+CBM52 (1): 587036